Organism: Dehalococcoides mccartyi 195. Proteins placed by automatic annotation (unreviewed entries).

Other members. Genes: accC (DET0120, Q3ZA79)

Pathway: malonyl-CoA biosynthesis (lipid metabolism) in Dehalococcoides mccartyi 195.
